(S)-3-hydroxy-3-methylglutaryl-CoA degradation in Trinickia dinghuensis

Class: Metabolic intermediate metabolism. Proteins placed by automatic annotation (unreviewed entries).

Sub-pathway: acetoacetate from (S)-3-hydroxy-3-methylglutaryl-CoA
Step 1 of 1: hydroxymethylglutaryl-CoA lyase (EC 4.1.3.4). Genes: DWV00_06350 (A0A3D8K497)
  (3S)-3-hydroxy-3-methylglutaryl-CoA = acetoacetate + acetyl-CoA [RHEA:24404]
